DTDP-L-rhamnose biosynthesis in Thermococcus siculi

Class: Carbohydrate biosynthesis. Proteins placed by automatic annotation (unreviewed entries).

Member: dTDP-4-dehydrorhamnose 3,5-epimerase (EC 5.1.3.13). Genes: A3L11_03625 (A0A2Z2MIZ3)
  dTDP-4-dehydro-6-deoxy-alpha-D-glucose = dTDP-4-dehydro-beta-L-rhamnose [RHEA:16969]
